Organism: Rattus norvegicus (translated from human by orthology)

Regulation collected from pathway and interaction resources:
A6HCQ9 activates [this gene product] [CellTalkDB, Fantom5, HPMR, HPRD, Ramilowski2015, SIGNOR, STRING, Wang, connectomeDB2020, iTALK; PMID 15520228, 10366627, 1, 28245592]
Ntn1 activates [this gene product] [CellTalkDB, Cellinker, EMBRACE, Fantom5, HPRD, Ramilowski2015, SIGNOR, STRING, connectomeDB2020, iTALK; PMID 12636918, 8861902, 126, 28245592]
Rgmb acts on [this gene product] [CellTalkDB, Cellinker, EMBRACE, Fantom5, HINT, Ramilowski2015, STRING, connectomeDB2020, iTALK; PMID 15258590, 19944164, 25938661]
Rgma inhibits (majority of sources) or activates [this gene product] [CellTalkDB, EMBRACE, Fantom5, HPMR, KEGG, Ramilowski2015, SIGNOR, STRING, Wang, connectomeDB2020, iTALK; PMID 15258590, 18485097]
A6I3I7 acts on [this gene product] [ICELLNET; PMID 32822567]
A6IFZ2 activates [this gene product] [SIGNOR; PMID 28245592]
Icam5 (Intercellular adhesion molecule 5) acts on [this gene product] [ICELLNET; PMID 32822567]
Igfbp7 acts on [this gene product] [ICELLNET; PMID 32822567]
Igfbpl1 acts on [this gene product] [ICELLNET; PMID 32822567]
Ptk2 acts on [this gene product] [HPRD, Lit-BM-17, PhosphoPoint; PMID 15494733]
Signalling regulators without a cited paper, each acts on [this gene product]: Tbc1d24 [EMBRACE]
Foxp3 regulates transcription of [this gene product] [HTRIdb; PMID 20554955]

Target: Neo1
Identifier: A0A8I5ZV53